A KEGG organism pathway
Organism: Sinorhizobium terangae (Prokaryotes > Bacteria > Alphaproteobacteria > Sinorhizobium)
Genes are placed on KEGG's reference pathway by orthology. The organism may not use every step.

Reaction sequence 1:
Step 1: Oxaloacetate => Phosphoenolpyruvate. ATP + Oxaloacetate <=> ADP + Phosphoenolpyruvate + CO2 (R00341, EC 4.1.1.49). Catalysed by phosphoenolpyruvate carboxykinase (ATP): QA637_16930.
Step 2: Phosphoenolpyruvate <=> 2-Phospho-D-glycerate. 2-Phospho-D-glycerate <=> Phosphoenolpyruvate + H2O (R00658, EC 4.2.1.11). Catalysed by enolase 1/2/3: eno (QA637_05430).
Step 3: 2-Phospho-D-glycerate <=> 3-Phospho-D-glycerate (R01518, EC 5.4.2.11, 5.4.2.12). Catalysed by 2,3-bisphosphoglycerate-dependent phosphoglycerate mutase: QA637_17530; 2,3-bisphosphoglycerate-independent phosphoglycerate mutase: gpmI (QA637_23055).
Step 4: 3-Phospho-D-glycerate <=> 3-Phospho-D-glyceroyl phosphate. ATP + 3-Phospho-D-glycerate <=> ADP + 3-Phospho-D-glyceroyl phosphate (R01512, EC 2.7.2.3). Catalysed by phosphoglycerate kinase: QA637_14010.
Step 5: 3-Phospho-D-glyceroyl phosphate <=> D-Glyceraldehyde 3-phosphate. D-Glyceraldehyde 3-phosphate + Orthophosphate + NAD+ <=> 3-Phospho-D-glyceroyl phosphate + NADH + H+ (R01061, EC 1.2.1.12). Catalysed by glyceraldehyde 3-phosphate dehydrogenase (phosphorylating): gap (QA637_14000).
Step 6: D-Glyceraldehyde 3-phosphate <=> Glycerone phosphate (R01015, EC 5.3.1.1). Catalysed by triosephosphate isomerase (TIM): tpiA (QA637_05405).
Step 7: Glycerone phosphate + D-Glyceraldehyde 3-phosphate <=> D-Fructose 1,6-bisphosphate. D-Fructose 1,6-bisphosphate <=> Glycerone phosphate + D-Glyceraldehyde 3-phosphate (R01068, EC 4.1.2.13). Catalysed by fructose-bisphosphate aldolase, class I: QA637_14015; fructose-bisphosphate aldolase, class II: fba (QA637_24095), fba (QA637_25195).
Step 8: D-Fructose 1,6-bisphosphate => D-Fructose 6-phosphate. D-Fructose 1,6-bisphosphate + H2O <=> D-Fructose 6-phosphate + Orthophosphate (R00762, EC 3.1.3.11). Catalysed by fructose-1,6-bisphosphatase I: QA637_25180.

Reaction sequence 2:
Step 1: Pyruvate + Thiamin diphosphate => 2-(alpha-Hydroxyethyl)thiamine diphosphate. Pyruvate + Thiamin diphosphate <=> 2-(alpha-Hydroxyethyl)thiamine diphosphate + CO2 (R00014, EC 1.2.4.1). Catalysed by pyruvate dehydrogenase E1 component subunit alpha: pdhA (QA637_05440); pyruvate dehydrogenase E1 component subunit beta: QA637_05445.
Step 2: 2-(alpha-Hydroxyethyl)thiamine diphosphate + Enzyme N6-(lipoyl)lysine <=> [Dihydrolipoyllysine-residue acetyltransferase] S-acetyldihydrolipoyllysine + Thiamin diphosphate (R03270, EC 1.2.4.1). Catalysed by pyruvate dehydrogenase E1 component subunit alpha: pdhA; pyruvate dehydrogenase E1 component subunit beta: QA637_05445.
Step 3: [Dihydrolipoyllysine-residue acetyltransferase] S-acetyldihydrolipoyllysine <=> Acetyl-CoA + Enzyme N6-(dihydrolipoyl)lysine. Acetyl-CoA + Enzyme N6-(dihydrolipoyl)lysine <=> CoA + [Dihydrolipoyllysine-residue acetyltransferase] S-acetyldihydrolipoyllysine (R02569, EC 2.3.1.12). Catalysed by pyruvate dehydrogenase E2 component (dihydrolipoyllysine-residue acetyltransferase): QA637_05450.
* Alternative to steps 1-3: Pyruvate => Acetyl-CoA. Pyruvate + CoA + NAD+ <=> Acetyl-CoA + CO2 + NADH + H+ (R00209, EC 1.2.1.104). Catalysed by pyruvate dehydrogenase E1 component subunit alpha: pdhA; pyruvate dehydrogenase E1 component subunit beta: QA637_05445; dihydrolipoyl dehydrogenase: lpdA (QA637_05465), lpdA (QA637_14870), lpdA (QA637_15495); pyruvate dehydrogenase E2 component (dihydrolipoyllysine-residue acetyltransferase): QA637_05450.
Step 4: Enzyme N6-(dihydrolipoyl)lysine <=> Enzyme N6-(lipoyl)lysine. Enzyme N6-(dihydrolipoyl)lysine + NAD+ <=> Enzyme N6-(lipoyl)lysine + NADH + H+ (R07618, EC 1.8.1.4). Catalysed by dihydrolipoyl dehydrogenase: lpdA.

Reaction sequence 3 (genes listed for only part of it):
Step 1: alpha-D-Glucose => alpha-D-Glucose 6-phosphate. ATP + alpha-D-Glucose <=> ADP + alpha-D-Glucose 6-phosphate (R01786, EC 2.7.1.2). Catalysed by glucokinase: QA637_17515.
Step 2: alpha-D-Glucose 6-phosphate <=> D-Fructose 6-phosphate (R13199, EC 5.3.1.9). Catalysed by glucose-6-phosphate isomerase: pgi (QA637_00610).
Step 3: D-Fructose 6-phosphate => D-Fructose 1,6-bisphosphate. Reaction R00756 or R05805. No gene is listed for this step.
Step 4: D-Fructose 1,6-bisphosphate <=> Glycerone phosphate + D-Glyceraldehyde 3-phosphate. Reaction R01068 (QA637_14015, fba), as in step 7 of reaction sequence 1.
Step 5: Glycerone phosphate <=> D-Glyceraldehyde 3-phosphate. Reaction R01015 (tpiA), as in step 6 of reaction sequence 1.
Step 6: D-Glyceraldehyde 3-phosphate <=> 3-Phospho-D-glyceroyl phosphate. Reaction R01061 (gap), as in step 5 of reaction sequence 1.
Step 7: 3-Phospho-D-glyceroyl phosphate <=> 3-Phospho-D-glycerate. Reaction R01512 (QA637_14010), as in step 4 of reaction sequence 1.
Step 8: 3-Phospho-D-glycerate <=> 2-Phospho-D-glycerate. Reaction R01518 (QA637_17530, gpmI), as in step 3 of reaction sequence 1.
Step 9: 2-Phospho-D-glycerate <=> Phosphoenolpyruvate. Reaction R00658 (eno), as in step 2 of reaction sequence 1.
Step 10: Phosphoenolpyruvate => Pyruvate. ATP + Pyruvate <=> ADP + Phosphoenolpyruvate (R00200, EC 2.7.1.40). Catalysed by pyruvate kinase: pyk (QA637_14140).

Further reactions:
* alpha-D-Glucose <=> beta-D-Glucose (R01602, EC 5.1.3.3). Catalysed by aldose 1-epimerase: QA637_15915, QA637_26755, QA637_27015.
* beta-D-Glucose => beta-D-Glucose 6-phosphate. ATP + beta-D-Glucose <=> ADP + beta-D-Glucose 6-phosphate (R01600, EC 2.7.1.2). Catalysed by glucokinase: QA637_17515.
* alpha-D-Glucose 6-phosphate <=> beta-D-Glucose 6-phosphate (R02739, EC 5.3.1.9). Catalysed by glucose-6-phosphate isomerase: pgi.
* alpha-D-Glucose 6-phosphate <=> beta-D-Fructose 6-phosphate (R02740, EC 5.3.1.9). Catalysed by glucose-6-phosphate isomerase: pgi.
* D-Fructose 6-phosphate <=> D-Fructose 1,6-bisphosphate. Diphosphate + D-Fructose 6-phosphate <=> Orthophosphate + D-Fructose 1,6-bisphosphate (R00764, EC 2.7.1.90). Catalysed by diphosphate-dependent phosphofructokinase: QA637_11005.
* Pyruvate <=> Phosphoenolpyruvate. ATP + Pyruvate + Orthophosphate <=> AMP + Phosphoenolpyruvate + Diphosphate (R00206, EC 2.7.9.1). Catalysed by pyruvate, orthophosphate dikinase: ppdK (QA637_02785).
* Acetyl-CoA => Acetate. ATP + Acetate + CoA <=> ADP + Acetyl-CoA + Orthophosphate (R00229, EC 6.2.1.13). Catalysed by acetate---CoA ligase (ADP-forming): QA637_06560.
* Acetate => Acetyl-CoA. ATP + Acetate + CoA <=> AMP + Diphosphate + Acetyl-CoA (R00235, EC 6.2.1.1). Catalysed by acetyl-CoA synthetase: QA637_13350, acs (QA637_16620), acs (QA637_25140).
* Acetaldehyde <=> Acetate. Acetaldehyde + NAD+ + H2O <=> Acetate + NADH + H+ (R00710, EC 1.2.1.3). Catalysed by aldehyde dehydrogenase (NAD+): QA637_12895, QA637_24710, QA637_25485.
* Acetaldehyde <=> Acetate. Acetaldehyde + NADP+ + H2O <=> Acetate + NADPH + H+ (R00711, EC 1.2.1.-). Catalysed by aldehyde dehydrogenase: QA637_11775.
* Ethanol <=> Acetaldehyde. Ethanol + NADP+ <=> Acetaldehyde + NADPH + H+ (R00746, EC 1.1.1.2). Catalysed by alcohol dehydrogenase (NADP+): QA637_13645.
* Ethanol <=> Acetaldehyde. Ethanol + NAD+ <=> Acetaldehyde + NADH + H+ (R00754, EC 1.1.1.1). Catalysed by alcohol dehydrogenase: QA637_03025, QA637_08315, QA637_28875; S-(hydroxymethyl)glutathione dehydrogenase / alcohol dehydrogenase: QA637_05150, QA637_22570, QA637_25275; alcohol dehydrogenase, propanol-preferring: QA637_20375, adhP (QA637_22220).
* D-Glucose 1-phosphate <=> alpha-D-Glucose 6-phosphate (R00959, EC 5.4.2.2). Catalysed by phosphoglucomutase: QA637_14420.

This pathway is Glycolysis / Gluconeogenesis - Sinorhizobium terangae.
KEGG pathway steg00010
Class: Metabolism > Carbohydrate metabolism

Glycolysis is the process of converting glucose into pyruvate and generating small amounts of ATP (energy) and NADH (reducing power). It is a central pathway that produces important precursor metabolites: six-carbon compounds of glucose-6P and fructose-6P and three-carbon compounds of glycerone-P, glyceraldehyde-3P, glycerate-3P, phosphoenolpyruvate, and pyruvate. Acetyl-CoA, another important precursor metabolite, is produced by oxidative decarboxylation of pyruvate. When the enzyme genes of this pathway are examined in completely sequenced genomes, the reaction steps of three-carbon compounds from glycerone-P to pyruvate form a conserved core module, which is found in almost all organisms and which sometimes contains operon structures in bacterial genomes. Gluconeogenesis is a synthesis pathway of glucose from noncarbohydrate precursors. It is essentially a reversal of glycolysis with minor variations of alternative paths.

Modules complete in this genome:
* Glycolysis, core module involving three-carbon compounds (M00002)
* Gluconeogenesis, oxaloacetate => fructose-6P (M00003)
* Pyruvate oxidation, pyruvate => acetyl-CoA (M00307)
